Pathway: Base excision repair - Mycoplasma putrefaciens KS1
KEGG pathway mpf03410
Organism: Mycoplasma putrefaciens KS1 (Prokaryotes > Bacteria > Mycoplasmatota > Mycoplasma)
The steps and any description are KEGG's general ones. This genome's genes are matched to them by orthology.
Class: Genetic Information Processing > Replication and repair

Base excision repair (BER) is the predominant DNA damage repair pathway for the processing of small base lesions, derived from oxidation and alkylation damages. BER is normally defined as DNA repair initiated by lesion-specific DNA glycosylases and completed by either of the two sub-pathways: short-patch BER where only one nucleotide is replaced and long-patch BER where 2-13 nucleotides are replaced. Each sub-pathway of BER relies on the formation of protein complexes that assemble at the site of the DNA lesion and facilitate repair in a coordinated fashion. This process of complex formation appears to provide an increase in specificity and efficiency to the BER pathway, thereby facilitating the maintenance of genome integrity by preventing the accumulation of highly toxic repair intermediates.

## Genes
* ung (MPUT_0259): uracil DNA glycosylase [K03648; EC 3.2.2.27]
* mutM (MPUT_0201): formamidopyrimidine-DNA glycosylase [K10563; EC 3.2.2.23, 4.2.99.18]
* nfo (MPUT_0445): endonuclease IV [K01151; EC 3.1.21.2]
* MPUT_0200: DNA polymerase I [K02335; EC 2.7.7.7]
* ligA (MPUT_0626): DNA ligase, NAD-dependent [K01972; EC 6.5.1.2]
